A KEGG organism pathway
Organism: Bifidobacterium eulemuris (Prokaryotes > Bacteria > Actinomycetota > Bifidobacterium)
The steps and any description are KEGG's general ones. This genome's genes are matched to them by orthology.

Reactions
- 1-Acyl-sn-glycerol 3-phosphate => Phosphatidate. Phosphatidate + CoA <=> 1-Acyl-sn-glycerol 3-phosphate + Acyl-CoA (R02241, EC 2.3.1.51). Catalysed by 1-acyl-sn-glycerol-3-phosphate acyltransferase: BE0216_00125.
- sn-Glycerol 3-phosphate => Glycerol. sn-Glycerol 3-phosphate + H2O <=> Glycerol + Orthophosphate (R00841, EC 3.1.3.21). Catalysed by glycerol-1-phosphatase: BE0216_03010.
- 1,2-Diacyl-sn-glycerol => 3-D-Glucosyl-1,2-diacylglycerol. UDP-glucose + 1,2-Diacyl-sn-glycerol <=> UDP + 3-D-Glucosyl-1,2-diacylglycerol (R02689, EC 2.4.1.336). Catalysed by 1,2-diacylglycerol 3-beta-glucosyltransferase: BE0216_10100.
- Digalactosyl-diacylglycerol => 1,2-Diacyl-3-beta-D-galactosyl-sn-glycerol. Digalactosyl-diacylglycerol + H2O <=> 1,2-Diacyl-3-beta-D-galactosyl-sn-glycerol + D-Galactose (R04470, EC 3.2.1.22). Catalysed by alpha-galactosidase: BE0216_07905, BE0216_09860, BE0216_09920.
- 1,2-Diacyl-sn-glycerol => 1,2-Diacyl-3-alpha-D-glucosyl-sn-glycerol. UDP-glucose + 1,2-Diacyl-sn-glycerol <=> UDP + 1,2-Diacyl-3-alpha-D-glucosyl-sn-glycerol (R10850, EC 2.4.1.337). Catalysed by 1,2-diacylglycerol 3-alpha-glucosyltransferase: BE0216_03640.
- Glycerol <=> Glycerone. Glycerol + NAD+ <=> Glycerone + NADH + H+ (R01034, EC 1.1.1.6). Catalysed by glycerol dehydrogenase: BE0216_03185.
- D-Glyceraldehyde <=> D-Glycerate. D-Glyceraldehyde + NAD+ + H2O <=> D-Glycerate + NADH + H+ (R01752, EC 1.2.1.3). Catalysed by aldehyde dehydrogenase (NAD+): BE0216_04230.

The pathway described above: Glycerolipid metabolism - Bifidobacterium eulemuris
KEGG pathway beu00561
Class: Metabolism > Lipid metabolism
